Organism: Ferroglobus placidus DSM 10642, genome GCF_000025505.1 (Euryarchaeota); 4 of 11 orthologous groups of one pathway present.

- SsnA, Cytosine deaminase (COG0402; EC 3.5.4.1): FERP_RS03865 (WP_012965284.1, 424 aa), FERP_RS11305 (WP_012966720.1, 317 aa)
- Udk, Uridine kinase (COG0572; EC 2.7.1.48): FERP_RS08305 (WP_012966145.1, 311 aa)
- DeoA, Thymidine phosphorylase (COG0213; EC 2.4.2.4): FERP_RS04060 (WP_012965322.1, 503 aa)
- NrdA, Ribonucleotide reductase alpha subunit (COG0209; EC 1.17.4.1): FERP_RS04975 (WP_012965500.1, 756 aa)
Not found in this genome: Cdd (COG0295), Upp (COG0035), PyrR (COG2065), NrdB (COG0208), Tdk (COG1435), Udp (COG2820), URH1 (COG1957)

Pathway or system: Pyrimidine salvage.
